Aminobenzoate degradation - Pseudomonas savastanoi pv. phaseolicola 1448A
KEGG pathway psp00627
Organism: Pseudomonas savastanoi pv. phaseolicola 1448A (Prokaryotes > Bacteria > other Gammaproteobacteria > Pseudomonas)
Derived from the reference map by orthology, which does not show that the pathway is active here.
Class: Metabolism > Xenobiotics biodegradation and metabolism

Reactions
* 4-Hydroxy-3-methoxy-benzaldehyde => Vanillate. 4-Hydroxy-3-methoxy-benzaldehyde + NAD+ + H2O <=> Vanillate + NADH + H+ (R05699, EC 1.2.1.67). Catalysed by vanillin dehydrogenase: vdh (PSPPH_2434).
* Vanillate => 3,4-Dihydroxybenzoate. Vanillate + Oxygen + NADH + H+ <=> 3,4-Dihydroxybenzoate + NAD+ + H2O + Formaldehyde (R05274, EC 1.14.13.82). Catalysed by vanillate monooxygenase: vanA (PSPPH_2475); vanillate monooxygenase ferredoxin subunit: vanB (PSPPH_2474).
* 4-Hydroxybenzaldehyde => 4-Hydroxybenzoate. 4-Hydroxybenzaldehyde + NAD+ + H2O <=> 4-Hydroxybenzoate + NADH + H+ (R01293, EC 1.2.1.28). Catalysed by benzaldehyde dehydrogenase (NAD): xylC (PSPPH_2427).
* Links Ferulate and Feruloyl-CoA. Ferulate + CoA + ATP <=> Feruloyl-CoA + Products of ATP breakdown (R05744, EC 6.2.1.34). Catalysed by trans-feruloyl-CoA synthase: fcs (PSPPH_2435).
* Benzaldehyde => Benzoate. Benzaldehyde + NAD+ + H2O <=> Benzoate + NADH + H+ (R01419, EC 1.2.1.28). Catalysed by benzaldehyde dehydrogenase (NAD): xylC.
* Phenol => 4-Hydroxybenzoate. 4-Hydroxybenzoate <=> Phenol + CO2 (R01238, EC 4.1.1.61). Catalysed by flavin prenyltransferase: PSPPH_4664.
* Crotonoyl-CoA => (S)-3-Hydroxybutanoyl-CoA. (S)-3-Hydroxybutanoyl-CoA <=> Crotonoyl-CoA + H2O (R03026, EC 4.2.1.17). Catalysed by enoyl-CoA hydratase: PSPPH_2210.
* Benzamide => Benzoate. Benzamide + H2O <=> Benzoate + Ammonia (R05590, EC 3.5.1.4). Catalysed by amidase: PSPPH_2976.

Other genes on the map
* PSPPH_2433: p-hydroxycinnamoyl CoA hydratase/lyase [K18383; EC 4.1.2.61]
